# TNF signaling pathway - Trichosurus vulpecula (common brushtail)
KEGG pathway tvp04668
Organism: Trichosurus vulpecula (common brushtail) (Eukaryotes > Animals > Mammals > other Metatheria)
Genes are placed on KEGG's reference pathway by orthology. The organism may not use every step.
Class: Environmental Information Processing > Signal transduction

[Interactions and regulation (reference wiring, genes placed by orthology)]
TNF activates TNFRSF1A.
TNFRSF1A activates TRADD.
TNFRSF1A dissociates from BAG4.
TRAF2/TRAF5 activates MAP3K7 and MAP3K14.
MAP3K7 phosphorylates MAP2K4/MAP2K7/118848543 [MAP2K4], MAP2K3/MAP2K6 and IKBKB.
MAP2K3/MAP2K6 phosphorylates MAPK11 group (MAPK11, MAPK12, MAPK14, MAPK13).
MAPK11 group activates CEBPB.
MAPK11 group acts indirectly on RPS6KA5/RPS6KA4.
RPS6KA5/RPS6KA4 activates CREB1 group (CREB1, CREB3L3, CREB3, CREB3L4, CREB3L2, CREB3L1, ATF2, ATF4, CREB5, ATF6B).
MAP2K4/MAP2K7/118848543 [MAP2K4] phosphorylates MAPK8/MAPK9/MAPK10.
MAPK8/MAPK9/MAPK10 acts indirectly on JUN/FOS.
MAPK8/MAPK9/MAPK10 activates ITCH by phosphorylation.
ITCH inhibits CFLAR.
CFLAR inhibits CASP8/CASP10.
CASP8/CASP10 activates CASP7 and CASP3/118853360 [CASP3].
IKBKB phosphorylates NFKBIA.
NFKBIA dissociates from RELA/NFKB1.
RELA/NFKB1 induces expression of CFLAR.
MAP3K14 phosphorylates CHUK.
RIPK1 activates IKBKG.
MAP3K5 activates MAP2K4/MAP2K7/118848543 [MAP2K4].
MAP3K8 activates MAP2K4/MAP2K7/118848543 [MAP2K4].
MAP3K8 phosphorylates MAP2K1.
MAP2K1 phosphorylates MAPK3/MAPK1.
MAPK3/MAPK1 acts indirectly on RPS6KA5/RPS6KA4.
RIPK1 activates FADD by phosphorylation.
FADD activates CASP8/CASP10.
PGAM5 activates DNM1L/118833147 [DNM1L] by dephosphorylation.
TNF/LTA activates 118839926 [TNFRSF1B].
118839926 [TNFRSF1B] activates TRAF2 and DAB2IP.
118839926 [TNFRSF1B] indirectly activates IRF1.
TRAF2 activates PIK3CD group (PIK3CD, PIK3CB, PIK3CA, PIK3R2, PIK3R1, 118848204 [PIK3R1_2_3]) and MAP3K14.
MAP3K14 phosphorylates IKBKG/IKBKB/CHUK.
IKBKG/IKBKB/CHUK phosphorylates NFKBIA.
PIK3CD group acts indirectly on AKT2/AKT1/AKT3 (phosphorylation).
DAB2IP acts indirectly on MAPK8/MAPK9/MAPK10.
MAPK8/MAPK9/MAPK10 phosphorylates JUN.
IRF1 induces expression of 118834723 [IFNB] group (118834723 [IFNB], 118834733 [IFNB], 118836026 [IFNB], 118836153 [IFNB], 118836347 [IFNB], 118840459 [IFNB], 118849866 [IFNB]).
RIPK1 activates MAP2K3.
MAP2K3 phosphorylates MAPK11 group.

[Genes]
PIK3CD (118835812): phosphatidylinositol-4,5-bisphosphate 3-kinase catalytic subunit alpha/beta/delta [K00922; EC 2.7.1.153]
PIK3CB (118838362): phosphatidylinositol-4,5-bisphosphate 3-kinase catalytic subunit alpha/beta/delta [K00922; EC 2.7.1.153]
PIK3CA (118845776): phosphatidylinositol-4,5-bisphosphate 3-kinase catalytic subunit alpha/beta/delta [K00922; EC 2.7.1.153]
118838020: matrix metalloproteinase-3 (stromelysin 1, progelatinase) [K01394; EC 3.4.24.17]
CASP3 (118853359): caspase 3 [K02187; EC 3.4.22.56]
118853360: caspase 3 [K02187; EC 3.4.22.56]
FADD (118852616): FAS-associated death domain protein [K02373]
NFKB1 (118853637): nuclear factor NF-kappa-B p105 subunit [K02580]
PIK3R2 (118829571): phosphoinositide-3-kinase regulatory subunit alpha/beta/delta [K02649]
118848204: phosphoinositide-3-kinase regulatory subunit alpha/beta/delta [K02649]
PIK3R1 (118852707): phosphoinositide-3-kinase regulatory subunit alpha/beta/delta [K02649]
RIPK1 (118855510): receptor-interacting serine/threonine-protein kinase 1 [K02861; EC 2.7.11.1]
TNF (118858032): tumor necrosis factor [K03156]
TNFRSF1A (118852167): tumor necrosis factor receptor superfamily member 1A [K03158]
TRADD (118844269): tumor necrosis factor receptor type 1-associated DEATH domain protein [K03171]
TRAF1 (118844085): TNF receptor-associated factor 1 [K03172]
TRAF2 (118844724): TNF receptor-associated factor 2 [K03173; EC 2.3.2.27]
TRAF3 (118843066): TNF receptor-associated factor 3 [K03174]
MAP2K1 (118829086): mitogen-activated protein kinase kinase 1 [K04368; EC 2.7.12.2]
MAPK3 (118830980): mitogen-activated protein kinase 1/3 [K04371; EC 2.7.11.24]
MAPK1 (118847476): mitogen-activated protein kinase 1/3 [K04371; EC 2.7.11.24]
ATF4 (118852245): cyclic AMP-dependent transcription factor ATF-4 [K04374]
FOS (118829992): proto-oncogene protein c-fos [K04379]
FAS (118829236): tumor necrosis factor receptor superfamily member 6 isoform X1 [K04390]
CASP7 (118859088): caspase 7 [K04397; EC 3.4.22.60]
CASP8 (118848172): caspase 8 [K04398; EC 3.4.22.61]
CASP10 (118848863): caspase 10 [K04400; EC 3.4.22.63]
TAB1 (118849902): TAK1-binding protein 1 [K04403]
TAB2 (118856682): TAK1-binding protein 2 [K04404]
MAP3K8 (118851496): mitogen-activated protein kinase kinase kinase 8 [K04415; EC 2.7.11.25]
MAP3K5 (118857010): mitogen-activated protein kinase kinase kinase 5 [K04426; EC 2.7.11.25]
MAP3K7 (118856646): mitogen-activated protein kinase kinase kinase 7 [K04427; EC 2.7.11.25]
MAP2K4 (118847629): mitogen-activated protein kinase kinase 4 [K04430; EC 2.7.12.2]
118848543: mitogen-activated protein kinase kinase 4 [K04430; EC 2.7.12.2]
MAP2K7 (118834643): mitogen-activated protein kinase kinase 7 [K04431; EC 2.7.12.2]
MAP2K3 (118833764): mitogen-activated protein kinase kinase 3 [K04432; EC 2.7.12.2]
MAP2K6 (118847672): mitogen-activated protein kinase kinase 6 [K04433; EC 2.7.12.2]
MAPK8 (118828245): mitogen-activated protein kinase 8/9/10 (c-Jun N-terminal kinase) [K04440; EC 2.7.11.24]
MAPK9 (118844016): mitogen-activated protein kinase 8/9/10 (c-Jun N-terminal kinase) [K04440; EC 2.7.11.24]
MAPK10 (118852741): mitogen-activated protein kinase 8/9/10 (c-Jun N-terminal kinase) [K04440; EC 2.7.11.24]
MAPK11 (118851558): p38 MAP kinase [K04441; EC 2.7.11.24]
MAPK12 (118851839): p38 MAP kinase [K04441; EC 2.7.11.24]
MAPK14 (118856435): p38 MAP kinase [K04441; EC 2.7.11.24]
MAPK13 (118857305): p38 MAP kinase [K04441; EC 2.7.11.24]
RPS6KA5 (118828546): ribosomal protein S6 kinase alpha-5 [K04445; EC 2.7.11.1]
JUN (118848940): transcription factor AP-1 [K04448]
ATF2 (118837606): cyclic AMP-dependent transcription factor ATF-2 [K04450]
AKT2 (118838525): RAC serine/threonine-protein kinase [K04456; EC 2.7.11.1]
AKT1 (118843286): RAC serine/threonine-protein kinase [K04456; EC 2.7.11.1]
AKT3 (118846414): RAC serine/threonine-protein kinase [K04456; EC 2.7.11.1]
MAP3K14 (118848555): mitogen-activated protein kinase kinase kinase 14 [K04466; EC 2.7.11.25]
CHUK (118828849): inhibitor of nuclear factor kappa-B kinase subunit alpha [K04467; EC 2.7.11.10]
IL1B (118844336): interleukin-1 beta [K04519]
SOCS3 (118848893): suppressor of cytokine signaling 3 [K04696]
CFLAR (118846540): CASP8 and FADD-like apoptosis regulator [K04724]
XIAP (118832613): E3 ubiquitin-protein ligase XIAP [K04725; EC 2.3.2.27]
NFKBIA (118843820): NF-kappa-B inhibitor alpha [K04734]
RELA (118853831): transcription factor p65 [K04735]
118839926: tumor necrosis factor receptor superfamily member 1B [K05141]
IL18R1 (118848937): interleukin-18 receptor 1 [K05173]
IL6 (118852003): interleukin-6 [K05405]
118834723: interferon beta [K05415]
118834733: interferon beta [K05415]
118836026: interferon beta [K05415]
118836153: interferon beta [K05415]
118836347: interferon beta [K05415]
118840459: interferon beta [K05415]
118849866: interferon beta [K05415]
LIF (118834758): leukemia inhibitory factor [K05419]
IL15 (118853744): interleukin-15 isoform X1 [K05433]
VEGFD (118838316): vascular endothelial growth factor C/D [K05449]
VEGFC (118853587): vascular endothelial growth factor C/D [K05449]
CSF1 (118856620): macrophage colony-stimulating factor 1 [K05453]
LTA (118858421): lymphotoxin-alpha [K05468]
118854661: C-X-C motif chemokine 1/2/3 [K05505]
CX3CL1 (118844748): fractalkine [K05508]
ITCH (118841295): E3 ubiquitin-protein ligase Itchy [K05632; EC 2.3.2.26]
CREB1 (118848850): cyclic AMP-responsive element-binding protein 1 [K05870]
JAG1 (118843766): jagged-1 [K06052]
ADAM17 (118841488): disintegrin and metalloproteinase domain-containing protein 17 [K06059; EC 3.4.24.86]
118841411: intercellular adhesion molecule 1 [K06490]
SELE (118845432): selectin, endothelial cell [K06494]
VCAM1 (118858050): vascular cell adhesion molecule 1 [K06527]
IKBKB (118843636): inhibitor of nuclear factor kappa-B kinase subunit beta [K07209; EC 2.7.11.10]
IKBKG (118833128): inhibitor of nuclear factor kappa-B kinase subunit gamma [K07210]
MMP14 (118830349): matrix metalloproteinase-14 (membrane-inserted) [K07763; EC 3.4.24.80]
CYLD (118841692): ubiquitin carboxyl-terminal hydrolase CYLD [K08601; EC 3.4.19.12]
JUNB (118853084): transcription factor jun-B [K09028]
CREB5 (118850773): cyclic AMP-responsive element-binding protein 5 [K09047]
CREB3L3 (118828054): cyclic AMP-responsive element-binding protein 3 [K09048]
CREB3 (118831024): cyclic AMP-responsive element-binding protein 3 [K09048]
CREB3L4 (118848011): cyclic AMP-responsive element-binding protein 3 [K09048]
CREB3L2 (118850742): cyclic AMP-responsive element-binding protein 3 [K09048]
CREB3L1 (118854112): cyclic AMP-responsive element-binding protein 3 [K09048]
ATF6B (118857253): cyclic AMP-dependent transcription factor ATF-6 beta [K09049]
BCL3 (118835279): B-cell CLL/lymphoma 3 protein [K09258]
IRF1 (118844154): interferon regulatory factor 1 [K09444]
BAG4 (118844149): BCL2-associated athanogene 4 [K09558]
TRAF5 (118849057): TNF receptor-associated factor 5 [K09849]
CEBPB (118844799): CCAAT/enhancer binding protein (C/EBP), beta [K10048]
NOD2 (118843575): nucleotide-binding oligomerization domain-containing protein 2 [K10165]
TNFAIP3 (118858399): tumor necrosis factor, alpha-induced protein 3 [K11859; EC 3.4.19.12]
PTGS2 (118846778): prostaglandin-endoperoxide synthase 2 [K11987; EC 1.14.99.1]
CCL5 (118857347): C-C motif chemokine 5 [K12499]
118853474: C-X-C motif chemokine 10 [K12671]
118853475: C-X-C motif chemokine 10 [K12671]
TAB3 (118837587): TAK1-binding protein 3 [K12793]
118858547: C-C motif chemokine 2 [K14624]
CCL20 (118848333): C-C motif chemokine 20 [K14625]
PGAM5 (118834487): serine/threonine-protein phosphatase PGAM5 [K15637; EC 3.1.3.16]
EDN1 (118828719): endothelin-1 [K16366]
RPS6KA4 (118855269): ribosomal protein S6 kinase alpha-4 [K16510; EC 2.7.11.1]
118833147: dynamin 1-like protein [K17065; EC 3.6.5.5]
DNM1L (118850433): dynamin 1-like protein [K17065; EC 3.6.5.5]
DAB2IP (118841770): disabled homolog 2-interacting protein [K19901]
FRMD8 (118853996): FERM domain-containing protein 8 [K23972]
